Organism: Poecilia latipinna. Proteins placed by automatic annotation (unreviewed entries).

Other members. Genes: ENSPLAG00000009311.1 (A0A3B3VFE2)

Pathway: 5-phospho-alpha-D-ribose 1-diphosphate biosynthesis (metabolic intermediate biosynthesis) in Poecilia latipinna.
